# Histidine metabolism - Thermoproteus tenax
KEGG pathway ttn00340
Organism: Thermoproteus tenax (Prokaryotes > Archaea > Thermoproteota > Thermoproteus)
The steps and any description are KEGG's general ones. This genome's genes are matched to them by orthology.
Class: Metabolism > Amino acid metabolism

## Histidine biosynthesis, PRPP => histidine (module M00026, partly present)
1. 5-Phospho-alpha-D-ribose 1-diphosphate <=> 1-(5-Phospho-D-ribosyl)-ATP. 1-(5-Phospho-D-ribosyl)-ATP + Diphosphate <=> ATP + 5-Phospho-alpha-D-ribose 1-diphosphate (R01071, EC 2.4.2.17). Catalysed by ATP phosphoribosyltransferase: hisG (TTX_0779).
2. 1-(5-Phospho-D-ribosyl)-ATP => Phosphoribosyl-AMP. 1-(5-Phospho-D-ribosyl)-ATP + H2O <=> Phosphoribosyl-AMP + Diphosphate (R04035, EC 3.6.1.31). Catalysed by phosphoribosyl-ATP pyrophosphohydrolase: TTX_0781a.
3. Phosphoribosyl-AMP => 5-(5-Phospho-D-ribosylaminoformimino)-1-(5-phosphoribosyl)-imidazole-4-carboxamide. Phosphoribosyl-AMP + H2O <=> 5-(5-Phospho-D-ribosylaminoformimino)-1-(5-phosphoribosyl)-imidazole-4-carboxamide (R04037, EC 3.5.4.19). Catalysed by phosphoribosyl-AMP cyclohydrolase: hisI1 (TTX_0781).
4. 5-(5-Phospho-D-ribosylaminoformimino)-1-(5-phosphoribosyl)-imidazole-4-carboxamide <=> N-(5'-Phospho-D-1'-ribulosylformimino)-5-amino-1-(5''-phospho-D-ribosyl)-4-imidazolecarboxamide (R04640, EC 5.3.1.16). Catalysed by phosphoribosylformimino-5-aminoimidazole carboxamide ribotide isomerase: hisA (TTX_0785).
5. N-(5'-Phospho-D-1'-ribulosylformimino)-5-amino-1-(5''-phospho-D-ribosyl)-4-imidazolecarboxamide => D-erythro-1-(Imidazol-4-yl)glycerol 3-phosphate. N-(5'-Phospho-D-1'-ribulosylformimino)-5-amino-1-(5''-phospho-D-ribosyl)-4-imidazolecarboxamide + L-Glutamine <=> D-erythro-1-(Imidazol-4-yl)glycerol 3-phosphate + 1-(5'-Phosphoribosyl)-5-amino-4-imidazolecarboxamide + L-Glutamate (R04558, EC 4.3.2.10). Catalysed by imidazole glycerol-phosphate synthase subunit HisF: hisF (TTX_0783); imidazole glycerol-phosphate synthase subunit HisH: hisH (TTX_0778).
6. D-erythro-1-(Imidazol-4-yl)glycerol 3-phosphate => 3-(Imidazol-4-yl)-2-oxopropyl phosphate. D-erythro-1-(Imidazol-4-yl)glycerol 3-phosphate <=> 3-(Imidazol-4-yl)-2-oxopropyl phosphate + H2O (R03457, EC 4.2.1.19). Catalysed by imidazoleglycerol-phosphate dehydratase: hisB (TTX_0784).
7. 3-(Imidazol-4-yl)-2-oxopropyl phosphate <=> L-Histidinol phosphate. L-Histidinol phosphate + 2-Oxoglutarate <=> 3-(Imidazol-4-yl)-2-oxopropyl phosphate + L-Glutamate (R03243, EC 2.6.1.9). Catalysed by histidinol-phosphate aminotransferase: hisC (TTX_0780).
8. L-Histidinol phosphate => L-Histidinol. Reaction R03013. No gene is listed for this step.
9. L-Histidinol => L-Histidinal. L-Histidinol + NAD+ <=> L-Histidinal + NADH + H+ (R03012, EC 1.1.1.23). Catalysed by histidinol dehydrogenase: hisD (TTX_0782).
10. L-Histidinal => L-Histidine. L-Histidinal + H2O + NAD+ <=> L-Histidine + NADH + H+ (R01163, EC 1.1.1.23). Catalysed by histidinol dehydrogenase: hisD.
